Siroheme biosynthesis in Acinetobacter guerrae

Class: Porphyrin-containing compound metabolism. Proteins placed by automatic annotation (unreviewed entries).

Sub-pathway: precorrin-2 from uroporphyrinogen III
Step 1 of 1: uroporphyrinogen-III C-methyltransferase (EC 2.1.1.107); sirohydrochlorin ferrochelatase (EC 4.99.1.4); precorrin-2 dehydrogenase (EC 1.3.1.76). Genes: cobA (D7V21_12585, A0A3A8EAA8)
  uroporphyrinogen III + 2 S-adenosyl-L-methionine = precorrin-2 + 2 S-adenosyl-L-homocysteine + H(+) [RHEA:32459]
  siroheme + 2 H(+) = sirohydrochlorin + Fe(2+) [RHEA:24360]
  precorrin-2 + NAD(+) = sirohydrochlorin + NADH + 2 H(+) [RHEA:15613]
